Organism: Pimelobacter simplex. Proteins placed by automatic annotation (unreviewed entries).

Sub-pathway: 4-amino-2-methyl-5-diphosphomethylpyrimidine from 5-amino-1-(5-phospho-D-ribosyl)imidazole
Step 2 of 3: hydroxymethylpyrimidine kinase (EC 2.7.1.49); phosphooxymethylpyrimidine kinase (EC 2.7.4.7). Genes: KR76_06370 (A0A0A1DIW4)
  4-amino-5-hydroxymethyl-2-methylpyrimidine + ATP = 4-amino-2-methyl-5-(phosphooxymethyl)pyrimidine + ADP + H(+) [RHEA:23096]
  4-amino-2-methyl-5-(phosphooxymethyl)pyrimidine + ATP = 4-amino-2-methyl-5-(diphosphooxymethyl)pyrimidine + ADP [RHEA:19893]

Sub-pathway: thiamine phosphate from 4-amino-2-methyl-5-diphosphomethylpyrimidine and 4-methyl-5-(2-phosphoethyl)-thiazole
Step 1 of 1: thiamine phosphate synthase (EC 2.5.1.3). Genes: thiE (KR76_06345, A0A0A1DIV8)
  2-[(2R,5Z)-2-carboxy-4-methylthiazol-5(2H)-ylidene]ethyl phosphate + 4-amino-2-methyl-5-(diphosphooxymethyl)pyrimidine + 2 H(+) = thiamine phosphate + CO2 + diphosphate [RHEA:47844]
  4-methyl-5-(2-phosphooxyethyl)-thiazole + 4-amino-2-methyl-5-(diphosphooxymethyl)pyrimidine + H(+) = thiamine phosphate + diphosphate [RHEA:22328]
  2-(2-carboxy-4-methylthiazol-5-yl)ethyl phosphate + 4-amino-2-methyl-5-(diphosphooxymethyl)pyrimidine + 2 H(+) = thiamine phosphate + CO2 + diphosphate [RHEA:47848]

Sub-pathway: thiamine diphosphate from thiamine phosphate
Step 1 of 1: thiamine-phosphate kinase (EC 2.7.4.16). Genes: thiL (KR76_18400, A0A0A1DRK1)
  thiamine phosphate + ATP = thiamine diphosphate + ADP [RHEA:15913]

Not placed at a step:
Member: phosphomethylpyrimidine synthase (EC 4.1.99.17). Genes: thiC (KR76_06375, A0A0A1DGT6)
  5-amino-1-(5-phospho-beta-D-ribosyl)imidazole + S-adenosyl-L-methionine = 4-amino-2-methyl-5-(phosphooxymethyl)pyrimidine + CO + 5'-deoxyadenosine + formate + L-methionine + 3 H(+) [RHEA:24840]
Member: thiazole synthase (EC 2.8.1.10). Genes: thiG (KR76_06360, A0A0A1DGP9)
  [ThiS sulfur-carrier protein]-C-terminal-Gly-aminoethanethioate + 2-iminoacetate + 1-deoxy-D-xylulose 5-phosphate = [ThiS sulfur-carrier protein]-C-terminal Gly-Gly + 2-[(2R,5Z)-2-carboxy-4-methylthiazol-5(2H)-ylidene]ethyl phosphate + 2 H2O + H(+) [RHEA:26297]

Pathway: thiamine diphosphate biosynthesis (cofactor biosynthesis) in Pimelobacter simplex.
